# Pentose phosphate pathway - Verrucomicrobium sp. GAS474
KEGG pathway veg00030
Organism: Verrucomicrobium sp. GAS474 (Prokaryotes > Bacteria > Verrucomicrobiota > Verrucomicrobium)
Derived from the reference map by orthology, which does not show that the pathway is active here.
Class: Metabolism > Carbohydrate metabolism

The pentose phosphate pathway is a process of glucose turnover that produces NADPH as reducing equivalents and pentoses as essential parts of nucleotides. There are two different phases in the pathway. One is irreversible oxidative phase in which glucose-6P is converted to ribulose-5P by oxidative decarboxylation, and NADPH is generated. The other is reversible non-oxidative phase in which phosphorylated sugars are interconverted to generate xylulose-5P, ribulose-5P, and ribose-5P. Phosphoribosyl pyrophosphate (PRPP) formed from ribose-5P is an activated compound used in the biosynthesis of histidine and purine/pyrimidine nucleotides. This pathway map also shows the Entner-Doudoroff pathway where 6-P-gluconate is dehydrated and then cleaved into pyruvate and glyceraldehyde-3P.

## Pentose phosphate pathway (Pentose phosphate cycle) (module M00004, complete in this genome)
(1) beta-D-Glucose 6-phosphate => D-Glucono-1,5-lactone 6-phosphate. beta-D-Glucose 6-phosphate + NADP+ <=> D-Glucono-1,5-lactone 6-phosphate + NADPH + H+ (R02736, EC 1.1.1.363, 1.1.1.49). Catalysed by glucose-6-phosphate 1-dehydrogenase: SAMN05444156_2715. Alternatively: beta-D-Glucose 6-phosphate + NAD+ <=> D-Glucono-1,5-lactone 6-phosphate + NADH + H+ (R10907, EC 1.1.1.363). Catalysed by glucose-6-phosphate 1-dehydrogenase: SAMN05444156_2715.
(2) D-Glucono-1,5-lactone 6-phosphate => 6-Phospho-D-gluconate. D-Glucono-1,5-lactone 6-phosphate + H2O <=> 6-Phospho-D-gluconate (R02035, EC 3.1.1.31). Catalysed by 6-phosphogluconolactonase: SAMN05444156_0072; 6-phosphogluconolactonase: SAMN05444156_0354.
(3) 6-Phospho-D-gluconate => D-Ribulose 5-phosphate. 6-Phospho-D-gluconate + NADP+ <=> D-Ribulose 5-phosphate + CO2 + NADPH + H+ (R01528, EC 1.1.1.44). Catalysed by 6-phosphogluconate dehydrogenase: SAMN05444156_2714. Alternatively: 6-Phospho-D-gluconate + NAD+ <=> D-Ribulose 5-phosphate + CO2 + NADH + H+ (R10221, EC 1.1.1.343). Catalysed by 6-phosphogluconate dehydrogenase: SAMN05444156_2714.
(4) D-Ribulose 5-phosphate <=> D-Xylulose 5-phosphate (R01529, EC 5.1.3.1). Catalysed by ribulose-phosphate 3-epimerase: SAMN05444156_2982.
(5) From the product of step 3: D-Ribulose 5-phosphate <=> D-Ribose 5-phosphate. D-Ribose 5-phosphate <=> D-Ribulose 5-phosphate (R01056, EC 5.3.1.6). Catalysed by ribose 5-phosphate isomerase B: SAMN05444156_2492, SAMN05444156_2958.
(6) D-Ribose 5-phosphate + D-Xylulose 5-phosphate <=> Sedoheptulose 7-phosphate + D-Glyceraldehyde 3-phosphate. Sedoheptulose 7-phosphate + D-Glyceraldehyde 3-phosphate <=> D-Ribose 5-phosphate + D-Xylulose 5-phosphate (R01641, EC 2.2.1.1). Catalysed by transketolase: SAMN05444156_0662.
(7) Sedoheptulose 7-phosphate + D-Glyceraldehyde 3-phosphate <=> D-Erythrose 4-phosphate + D-Fructose 6-phosphate (R08575, EC 2.2.1.2). Catalysed by transaldolase: SAMN05444156_2582.
(8) D-Erythrose 4-phosphate + D-Xylulose 5-phosphate <=> D-Fructose 6-phosphate + D-Glyceraldehyde 3-phosphate. D-Fructose 6-phosphate + D-Glyceraldehyde 3-phosphate <=> D-Erythrose 4-phosphate + D-Xylulose 5-phosphate (R01067, EC 2.2.1.1). Catalysed by transketolase: SAMN05444156_0662.
(9) D-Fructose 6-phosphate <=> alpha-D-Glucose 6-phosphate. alpha-D-Glucose 6-phosphate <=> D-Fructose 6-phosphate (R13199, EC 5.3.1.9). Catalysed by glucose-6-phosphate isomerase: SAMN05444156_1593, SAMN05444156_2497; glucose-6-phosphate isomerase, archaeal: SAMN05444156_1267.
(10) alpha-D-Glucose 6-phosphate <=> beta-D-Glucose 6-phosphate (R02739, EC 5.3.1.9). Catalysed by glucose-6-phosphate isomerase: SAMN05444156_1593, SAMN05444156_2497; glucose-6-phosphate isomerase, archaeal: SAMN05444156_1267.

## Formaldehyde assimilation, ribulose monophosphate pathway (module M00345, partly present)
(1) D-Ribulose 5-phosphate + Formaldehyde <=> D-arabino-Hex-3-ulose 6-phosphate. Reaction R05338. No gene is listed for this step.
(2) D-arabino-Hex-3-ulose 6-phosphate <=> D-Fructose 6-phosphate. Reaction R05339. No gene is listed for this step.
(3) D-Fructose 6-phosphate => D-Fructose 1,6-bisphosphate. ATP + D-Fructose 6-phosphate <=> ADP + D-Fructose 1,6-bisphosphate (R00756, EC 2.7.1.11). Catalysed by 6-phosphofructokinase 1: SAMN05444156_0230; ATP-dependent phosphofructokinase / diphosphate-dependent phosphofructokinase: SAMN05444156_2578.
(4) D-Fructose 1,6-bisphosphate <=> D-Glyceraldehyde 3-phosphate. D-Fructose 1,6-bisphosphate <=> Glycerone phosphate + D-Glyceraldehyde 3-phosphate (R01068, EC 4.1.2.13). Catalysed by fructose-bisphosphate aldolase, class I: SAMN05444156_2498; fructose-bisphosphate aldolase, class II: SAMN05444156_1475.

## Further reactions
  2-Dehydro-3-deoxy-6-phospho-D-gluconate <=> D-Glyceraldehyde 3-phosphate + Pyruvate (R05605, EC 4.1.2.14). Catalysed by 2-dehydro-3-deoxyphosphogluconate aldolase / (4S)-4-hydroxy-2-oxoglutarate aldolase: SAMN05444156_0095, SAMN05444156_1275.
  D-Ribose 5-phosphate <=> 5-Phospho-alpha-D-ribose 1-diphosphate. ATP + D-Ribose 5-phosphate <=> AMP + 5-Phospho-alpha-D-ribose 1-diphosphate (R01049, EC 2.7.6.1). Catalysed by ribose-phosphate pyrophosphokinase: SAMN05444156_0237.
  2-Dehydro-3-deoxy-D-gluconate => 2-Dehydro-3-deoxy-6-phospho-D-gluconate. ATP + 2-Dehydro-3-deoxy-D-gluconate <=> ADP + 2-Dehydro-3-deoxy-6-phospho-D-gluconate (R01541, EC 2.7.1.45). Catalysed by 2-dehydro-3-deoxygluconokinase: SAMN05444156_0096.
  D-Xylulose 5-phosphate => D-Glyceraldehyde 3-phosphate. D-Xylulose 5-phosphate + Orthophosphate <=> Acetyl phosphate + D-Glyceraldehyde 3-phosphate + H2O (R01621, EC 4.1.2.9). Catalysed by xylulose-5-phosphate/fructose-6-phosphate phosphoketolase: SAMN05444156_2511.
  D-Fructose 6-phosphate <=> D-Fructose 1,6-bisphosphate. Diphosphate + D-Fructose 6-phosphate <=> Orthophosphate + D-Fructose 1,6-bisphosphate (R00764, EC 2.7.1.90). Catalysed by ATP-dependent phosphofructokinase / diphosphate-dependent phosphofructokinase: SAMN05444156_2578.
  D-Fructose 1,6-bisphosphate => D-Fructose 6-phosphate. D-Fructose 1,6-bisphosphate + H2O <=> D-Fructose 6-phosphate + Orthophosphate (R00762, EC 3.1.3.11). Catalysed by fructose-1,6-bisphosphatase II: SAMN05444156_0592.
  alpha-D-Glucose 6-phosphate <=> beta-D-Fructose 6-phosphate (R02740, EC 5.3.1.9). Catalysed by glucose-6-phosphate isomerase: SAMN05444156_1593, SAMN05444156_2497; glucose-6-phosphate isomerase, archaeal: SAMN05444156_1267.
  D-Gluconic acid => 6-Phospho-D-gluconate. ATP + D-Gluconic acid <=> ADP + 6-Phospho-D-gluconate (R01737, EC 2.7.1.12). Catalysed by gluconokinase: SAMN05444156_0412.
  D-Gluconic acid <=> 2-Keto-D-gluconic acid. D-Gluconic acid + NADP+ <=> 2-Keto-D-gluconic acid + NADPH + H+ (R01739, EC 1.1.1.215). Catalysed by glyoxylate/hydroxypyruvate/2-ketogluconate reductase: SAMN05444156_1562.
  D-Ribose <=> D-Ribose 5-phosphate. ATP + D-Ribose <=> ADP + D-Ribose 5-phosphate (R01051, EC 2.7.1.15). Catalysed by ribokinase: SAMN05444156_0983.
  alpha-D-Ribose 1-phosphate <=> D-Ribose 5-phosphate (R01057, EC 5.4.2.2). Catalysed by phosphoglucomutase: SAMN05444156_0555, SAMN05444156_2493.
  beta-D-Glucose <=> D-Glucono-1,5-lactone. beta-D-Glucose + NAD+ <=> D-Glucono-1,5-lactone + NADH + H+ (R01520, EC 1.1.1.47). Catalysed by glucose 1-dehydrogenase: SAMN05444156_0216.
  beta-D-Glucose <=> D-Glucono-1,5-lactone. beta-D-Glucose + NADP+ <=> D-Glucono-1,5-lactone + NADPH + H+ (R01521, EC 1.1.1.47). Catalysed by glucose 1-dehydrogenase: SAMN05444156_0216.
  2-Deoxy-D-ribose 5-phosphate <=> D-Glyceraldehyde 3-phosphate. 2-Deoxy-D-ribose 5-phosphate <=> D-Glyceraldehyde 3-phosphate + Acetaldehyde (R01066, EC 4.1.2.4). Catalysed by deoxyribose-phosphate aldolase: SAMN05444156_0381.
  Deoxyribose <=> 2-Deoxy-D-ribose 5-phosphate. 2-Deoxy-D-ribose 5-phosphate + ADP <=> Deoxyribose + ATP (R02750, EC 2.7.1.15). Catalysed by ribokinase: SAMN05444156_0983.

## Compounds on the reference map, across all species
Pyruvate; D-Glucose; D-Fructose 6-phosphate; D-Ribose 5-phosphate; D-Glyceraldehyde 3-phosphate; 5-Phospho-alpha-D-ribose 1-diphosphate; D-Ribose; 3-Phospho-D-glycerate; D-Glucono-1,5-lactone; D-Ribulose 5-phosphate; 2-Dehydro-3-deoxy-D-gluconate; beta-D-Glucose; D-Xylulose 5-phosphate; D-Gluconic acid; D-Glycerate; D-Erythrose 4-phosphate; 6-Phospho-D-gluconate; D-Fructose 1,6-bisphosphate; D-Glyceraldehyde; alpha-D-Ribose 1-phosphate; 2-Phospho-D-glycerate; alpha-D-Glucose 6-phosphate; 2-Deoxy-D-ribose 1-phosphate; 2-Deoxy-D-ribose 5-phosphate; D-Ribose 1,5-bisphosphate; beta-D-Glucose 6-phosphate; D-Ribulose 1,5-bisphosphate; 6-Phospho-2-dehydro-D-gluconate; D-Glucono-1,5-lactone 6-phosphate; Deoxyribose; Sedoheptulose; 2-Amino-2-deoxy-D-gluconate; 2-Dehydro-3-deoxy-6-phospho-D-gluconate; Sedoheptulose 7-phosphate; D-arabino-Hex-3-ulose 6-phosphate; 2-Keto-D-gluconic acid; D-Glucosaminate-6-phosphate

## Modules complete in this genome
  Pentose phosphate pathway (Pentose phosphate cycle) (M00004)
  PRPP biosynthesis, ribose-5P => PRPP (M00005)
  Pentose phosphate pathway, oxidative phase, glucose-6P => ribulose-5P (M00006)
  Pentose phosphate pathway, non-oxidative phase, fructose-6P => ribose-5P (M00007)

## Related pathways
  Glycolysis / Gluconeogenesis; Pentose and glucuronate interconversions; Galactose metabolism; Purine metabolism; Pyrimidine metabolism; Histidine metabolism; Glyoxylate and dicarboxylate metabolism; Vitamin B6 metabolism
